# Solute transport > channels > mechanosensitive ion channel (Piezo)

Organism: Durio zibethinus
Source: MapMan bin assignment (PLAZA 5.0)

Genes assigned to this bin (2):
- Duzib138G0507
- Duzib177G0642

Identifier: 24.3.17
Parent bin: Solute transport > channels
